Menaquinone biosynthesis in Daphnia magna

Class: Quinol/quinone metabolism. Proteins placed by automatic annotation (unreviewed entries).

Other members. Genes: APZ42_014502 (A0A0P6F4K9), EOG090X094T (A0A4Y7MD30)
